# Carbohydrate metabolism > starch metabolism > degradation > hydrolysis and phosphorolysis

Organism: Zea mays
Source: MapMan bin assignment (MapMan store resource 537)

Carbohydrate metabolism > starch metabolism > degradation > hydrolysis and phosphorolysis > amylase activities (14):
LOC100273029, LOC100273593, LOC100278364, LOC100281141, LOC100281767, LOC100283908, LOC100382206, LOC100383492, LOC100502394, LOC103637673, LOC103651265, LOC542472, LOC542522, Zm00001d020350

Carbohydrate metabolism > starch metabolism > degradation > hydrolysis and phosphorolysis > starch-debranching activities (2):
- LOC541711 (pullulanase-type starch debranching enzyme 1)
- LOC542095 (isoamylase-type starch debranching enzyme ISO3)

Carbohydrate metabolism > starch metabolism > degradation > hydrolysis and phosphorolysis > plastidial glucanotransferase (DPE1) (1):
- LOC100381522 (uncharacterized LOC100381522)

Carbohydrate metabolism > starch metabolism > degradation > hydrolysis and phosphorolysis > plastidial alpha-glucan phosphorylase (PHS1) (1):
- pho1 (starch phosphorylase1)

Identifier: 3.2.3.3
Parent bin: Carbohydrate metabolism > starch metabolism > degradation
Child terms with annotated genes: Carbohydrate metabolism > starch metabolism > degradation > hydrolysis and phosphorolysis > amylase activities (14); Carbohydrate metabolism > starch metabolism > degradation > hydrolysis and phosphorolysis > starch-debranching activities (2); Carbohydrate metabolism > starch metabolism > degradation > hydrolysis and phosphorolysis > plastidial glucanotransferase (DPE1) (1); Carbohydrate metabolism > starch metabolism > degradation > hydrolysis and phosphorolysis > plastidial alpha-glucan phosphorylase (PHS1) (1)
